Fatty acid beta-oxidation in Spirosoma endbachense

Class: Lipid metabolism. Proteins placed by automatic annotation (unreviewed entries).

Member: 3-hydroxyacyl-CoA dehydrogenase (EC 1.1.1.35). Genes: GJR95_04205 (A0A6P1VLW4), GJR95_41240 (A0A6P1WBC2)
  a (3S)-3-hydroxyacyl-CoA + NAD(+) = a 3-oxoacyl-CoA + NADH + H(+) [RHEA:22432]
Other members. Genes: GJR95_01165 (A0A6P1VPV0), GJR95_37955 (A0A6P1W7B2)
